Nitrotoluene degradation - Sodalis ligni
KEGG pathway slig00633
Organism: Sodalis ligni (Prokaryotes > Bacteria > Enterobacteria > Sodalis)
Genes are placed on KEGG's reference pathway by orthology. The organism may not use every step.
Class: Metabolism > Xenobiotics biodegradation and metabolism

Reactions:
  Trinitrotoluene => 4-Hydroxylamino-2,6-dinitrotoluene. Trinitrotoluene + 2 NADPH + 2 H+ <=> 4-Hydroxylamino-2,6-dinitrotoluene + 2 NADP+ + H2O (R08014, EC 1.-.-.-). Catalysed by N-ethylmaleimide reductase: GTU79_02695, GTU79_21470.
  2,4-Diamino-6-nitrotoluene <=> 2,4-Diamino-6-hydroxylaminotoluene (R08034, EC 1.12.99.6, 1.2.7.4). Catalysed by anaerobic carbon-monoxide dehydrogenase iron sulfur subunit: GTU79_09635; anaerobic carbon-monoxide dehydrogenase catalytic subunit: cooS (GTU79_09640); hydrogenase large subunit: hybC (GTU79_12600); hydrogenase small subunit: hybO (GTU79_12615).
  Trinitrotoluene => 4-Hydroxylamino-2,6-dinitrotoluene. Trinitrotoluene + 2 NADH + 2 H+ <=> 4-Hydroxylamino-2,6-dinitrotoluene + 2 NAD+ + H2O (R08017, EC 1.-.-.-). Catalysed by N-ethylmaleimide reductase: GTU79_02695, GTU79_21470.
  Trinitrotoluene => 2-Hydroxylamino-4,6-dinitrotoluene. Trinitrotoluene + 2 NADH + 2 H+ <=> 2-Hydroxylamino-4,6-dinitrotoluene + 2 NAD+ + H2O (R08042, EC 1.-.-.-). Catalysed by N-ethylmaleimide reductase: GTU79_02695, GTU79_21470.
